Organism: Solibacillus silvestris StLB046. Proteins placed by automatic annotation (unreviewed entries).

Sub-pathway: S-adenosyl-L-methionine from L-methionine
Step 1 of 1: methionine adenosyltransferase (EC 2.5.1.6). Genes: metK (SSIL_1107, F2F7Q5)
  L-methionine + ATP + H2O = S-adenosyl-L-methionine + phosphate + diphosphate [RHEA:21080]

Pathway: S-adenosyl-L-methionine biosynthesis (amino-acid biosynthesis) in Solibacillus silvestris StLB046.
